# Geobacter benzoatilyticus Jerry-YX

Carbohydrate-active enzymes of this genome, by CAZy family (locus or protein name [GenBank protein]).
Taxonomy ID: 2815309
Lineage: cellular organisms; Bacteria; Pseudomonadati; Thermodesulfobacteriota; Desulfuromonadia; Geobacterales; Geobacteraceae; Geobacter
Glycoside Hydrolases (GH) in 17 proteins; GlycosylTransferases (GT) in 51 proteins; Carbohydrate Esterases (CE) in 1 proteins; Carbohydrate-Binding Modules (CBM) in 7 proteins

GH13
  JZM60_10380 [QSV44575.1]
  JZM60_02560 [QSV47308.1]
  JZM60_10375 (TreS) [QSV44574.1]
  JZM60_00770 [QSV45863.1]
GH23
  JZM60_13120 [QSV47424.1]
  JZM60_12145 [QSV44897.1]
  JZM60_09505 [QSV44412.1]
  JZM60_04325 [QSV46510.1]
  JZM60_12700 [QSV45002.1]
GH23+CBM50+CBM50
  JZM60_01040 [QSV45913.1]
GH39
  JZM60_11910 [QSV44856.1]
GH57
  JZM60_03790 [QSV46412.1]
  JZM60_07905 [QSV47172.1]
GH77
  JZM60_16060 (MalQ) [QSV45607.1]
GHnc
  JZM60_15120 [QSV47459.1]
GT1
  JZM60_14875 [QSV45387.1]
GT2
  JZM60_12365 [QSV44939.1]
  JZM60_02335 [QSV46144.1]
  JZM60_10595 [QSV44616.1]
  JZM60_12865 [QSV45033.1]
  JZM60_02280 [QSV46135.1]
  JZM60_09720 [QSV44453.1]
  JZM60_12370 [QSV44940.1]
  JZM60_12905 [QSV45041.1]
  JZM60_13060 [QSV45070.1]
  JZM60_12330 [QSV44932.1]
  JZM60_15820 [QSV45562.1]
  JZM60_02270 [QSV46133.1]
  JZM60_07030 [QSV47010.1]
  JZM60_14180 [QSV47445.1]
GT4
  JZM60_09585 [QSV44428.1]
  JZM60_12855 [QSV45031.1]
  JZM60_15850 [QSV45568.1]
  JZM60_15830 [QSV45564.1]
  JZM60_02330 [QSV47304.1]
  JZM60_02265 [QSV46132.1]
  JZM60_05865 [QSV46796.1]
  JZM60_12875 [QSV45035.1]
  JZM60_02275 [QSV46134.1]
  JZM60_12895 [QSV45039.1]
  JZM60_11915 [QSV44857.1]
GT5
  JZM60_03780 (GlgA) [QSV46410.1]
  JZM60_09165 [QSV44350.1]
GT9
  JZM60_12380 [QSV44942.1]
  JZM60_15805 (WaaC) [QSV45559.1]
  JZM60_15855 (WaaF) [QSV45569.1]
GT19
  JZM60_15880 (LpxB) [QSV45574.1]
GT20
  JZM60_10405 [QSV44580.1]
GT21
  JZM60_01895 (HpnI) [QSV46070.1]
GT26
  JZM60_11920 [QSV44858.1]
GT28
  JZM60_07740 (MurG) [QSV47139.1]
GT30
  JZM60_15870 [QSV45572.1]
GT35
  JZM60_03695 [QSV46393.1]
  JZM60_10700 [QSV44637.1]
GT51
  JZM60_14460 [QSV45312.1]
  JZM60_07435 [QSV47082.1]
  JZM60_06335 [QSV46879.1]
GT83
  JZM60_15810 [QSV45560.1]
GT117
  JZM60_12260 [QSV47417.1]
GT119
  JZM60_07735 (FtsW) [QSV47138.1]
  JZM60_10645 (RodA) [QSV44626.1]
GT121
  JZM60_12885 [QSV45037.1]
GTnc
  JZM60_05900 [QSV46801.1]
  JZM60_07935 [QSV47177.1]
  JZM60_12850 [QSV45030.1]
  JZM60_02345 [QSV46146.1]
CE11
  JZM60_01320 [QSV45966.1]
CBM48+GH13
  JZM60_04200 [QSV46487.1]
  JZM60_10385 (TreZ) [QSV44576.1]
CBM50
  JZM60_00510 [QSV45813.1]
  JZM60_12055 [QSV47415.1]
  JZM60_04025 [QSV46456.1]
CBM50+CBM50
  JZM60_16475 [QSV45681.1]